Oxidative phosphorylation - Comamonas squillarum
KEGG pathway csqu00190
Organism: Comamonas squillarum (Prokaryotes > Bacteria > Betaproteobacteria > Comamonas)
The steps and any description are KEGG's general ones. This genome's genes are matched to them by orthology.
Only part of this genome's gene assignments is listed here.
Class: Metabolism > Energy metabolism

Reactions
- Succinate + Quinone => Fumarate + Hydroquinone. Quinone + Succinate <=> Hydroquinone + Fumarate (R02164, EC 1.3.5.1). Catalysed by succinate dehydrogenase flavoprotein subunit: sdhA (N4T19_00225); succinate dehydrogenase cytochrome b subunit: sdhC (N4T19_00235); succinate dehydrogenase membrane anchor subunit: sdhD (N4T19_00230).
- Ubiquinone + NADH + H+ => Ubiquinol + NAD+. Ubiquinone + NADH + H+ + 4 H+ <=> Ubiquinol + NAD+ + 4 H+ (R11945, EC 7.1.1.2). Catalysed by NADH-quinone oxidoreductase subunit B: N4T19_08950; NADH-quinone oxidoreductase subunit E: nuoE (N4T19_08935); NADH-quinone oxidoreductase subunit F: nuoF (N4T19_08930); NADH-quinone oxidoreductase subunit G: nuoG (N4T19_08925); NADH-quinone oxidoreductase subunit H: nuoH (N4T19_08920); NADH-quinone oxidoreductase subunit I: nuoI (N4T19_08915); NADH-quinone oxidoreductase subunit K: nuoK (N4T19_08905); NADH-quinone oxidoreductase subunit L: nuoL (N4T19_08900); NADH-quinone oxidoreductase subunit M: N4T19_08895; NADH-quinone oxidoreductase subunit N: nuoN (N4T19_08890).

Other genes on the map
- petA (N4T19_11775): ubiquinol-cytochrome c reductase iron-sulfur subunit [K00411; EC 7.1.1.8]
- N4T19_11765: cytochrome c1 [K00413]
- cydX (N4T19_05870): cytochrome bd-I ubiquinol oxidase subunit X [K00424; EC 7.1.1.7]
- cydB (N4T19_05865): cytochrome bd ubiquinol oxidase subunit II [K00426; EC 7.1.1.7]
- ppa (N4T19_05080): inorganic pyrophosphatase [K01507; EC 3.6.1.1]
- atpB (N4T19_14730): F-type H+-transporting ATPase subunit a [K02108]
- atpE (N4T19_14725): F-type H+-transporting ATPase subunit c [K02110]
- atpA (N4T19_14710): F-type H+/Na+-transporting ATPase subunit alpha [K02111; EC 7.1.2.2, 7.2.2.1]
- atpD (N4T19_14700): F-type H+/Na+-transporting ATPase subunit beta [K02112; EC 7.1.2.2, 7.2.2.1]
- atpG (N4T19_14705): F-type H+-transporting ATPase subunit gamma [K02115]
- cyoE (N4T19_21255): heme o synthase [K02257; EC 2.5.1.141]
- N4T19_21220: cytochrome c oxidase assembly protein [K02258]
- ctaD (N4T19_21210): cytochrome c oxidase subunit I [K02274; EC 7.1.1.9]
- coxB (N4T19_21205): cytochrome c oxidase subunit II [K02275; EC 7.1.1.9]
- cyoA (N4T19_01050): cytochrome o ubiquinol oxidase subunit II [K02297; EC 7.1.1.3]
- cyoB (N4T19_01045): cytochrome o ubiquinol oxidase subunit I [K02298; EC 7.1.1.3]
- cyoC (N4T19_01040): cytochrome o ubiquinol oxidase subunit III [K02299]
- cyoD (N4T19_01035): cytochrome o ubiquinol oxidase subunit IV [K02300]
- N4T19_22640: c-type cytochrome [K08738]
- ppk2 (N4T19_22820): polyphosphate kinase [K22468; EC 2.7.4.34]

Modules complete in this genome
- NADH:quinone oxidoreductase, prokaryotes (M00144)
- Succinate dehydrogenase, prokaryotes (M00149)
- Cytochrome bc1 complex respiratory unit (M00151)
- Cytochrome c oxidase, prokaryotes (M00155)
- Cytochrome o ubiquinol oxidase (M00417)
- F-type ATPase, prokaryotes and chloroplasts (M00157)
